AGORA2 Neisseria bacilliformis ATCC BAA 1200: Citric acid cycle
Organism: Neisseria bacilliformis ATCC BAA 1200
16 reactions and 12 genes.
Reactions are grouped by the subsystem they have in other AGORA2 strains.

1. aconitase (half-reaction A, Citrate hydro-lyase), EC 4.2.1.3
   Citrate ⇌ cis-Aconitate + H2O  (cytoplasm)
   Genes: HMPREF9123_RS06110

2. aconitase (half-reaction B, Isocitrate hydro-lyase), EC 4.2.1.3
   cis-Aconitate + H2O ⇌ Isocitrate  (cytoplasm)
   Genes: HMPREF9123_RS06110

3. Isocitrate lyase, EC 4.1.3.1
   Isocitrate → glyoxylate + Succinate  (cytoplasm)
   Genes: HMPREF9123_RS07695

4. succinate dehydrogenase, EC 1.3.5.2
   FAD + Succinate ⇌ FADH2 + Fumarate  (cytoplasm)
   Genes: HMPREF9123_RS09020 or HMPREF9123_RS09015 or (unknown gene and HMPREF9123_RS09005 and HMPREF9123_RS09010)

5. fumarate reductase, EC 1.3.99.1
   Fumarate + Menaquinol 8 → Menaquinone 8 + Succinate  (cytoplasm)
   Genes: HMPREF9123_RS09010 or (HMPREF9123_RS09020 and unknown gene and HMPREF9123_RS09015 and unknown genes or (HMPREF9123_RS09010 and HMPREF9123_RS09005)

6. succinate dehydrogenase (irreversible), EC 1.3.5.2
   Ubiquinone-8 + Succinate → Fumarate + Ubiquinol-8  (cytoplasm)
   Genes: HMPREF9123_RS09010 or (HMPREF9123_RS09015 and unknown gene and HMPREF9123_RS09020 and unknown genes or (HMPREF9123_RS09005 and HMPREF9123_RS09010)

7. fumarate reductase, EC 1.3.99.1
   2-Demethylmenaquinol 8 + Fumarate → 2-Demethylmenaquinone 8 + Succinate  (cytoplasm)
   Genes: HMPREF9123_RS09010 or (HMPREF9123_RS09020 and unknown gene and HMPREF9123_RS09015 and unknown genes or (HMPREF9123_RS09010 and HMPREF9123_RS09005)

8. fumarate reductase, EC 1.3.99.1
   Fumarate + Ubiquinol-8 → Ubiquinone-8 + Succinate  (cytoplasm)

9. Fumarase, EC 4.2.1.2
   Fumarate + H2O ⇌ L-malate  (cytoplasm)
   Genes: HMPREF9123_RS03560

10. Malate Dehydrogenase, EC 1.1.1.299, 1.1.1.37
   L-malate + NAD+ ⇌ H+ + NADH + Oxaloacetate  (cytoplasm)
   Genes: HMPREF9123_RS07635

11. Oxaloacetate synthase, reversible, EC 2.3.3.1, 2.3.3.3, 4.1.3.7
   Citrate + CoA + H+ ⇌ Acetyl-CoA + H2O + Oxaloacetate  (cytoplasm)
   Genes: HMPREF9123_RS08995

12. malic enzyme (NAD), EC 1.1.1.38
   L-malate + NAD+ → CO2 + NADH + Pyruvate  (cytoplasm)
   Genes: HMPREF9123_RS04920

13. succinate dehyrdogenase, EC 1.3.99.1
   FADH2 + Ubiquinone-8 ⇌ FAD + Ubiquinol-8  (cytoplasm)
   Genes: (HMPREF9123_RS09005 and HMPREF9123_RS09010) or HMPREF9123_RS09020 or HMPREF9123_RS09015

14. succinyl-CoA:enzyme N6-(dihydrolipoyl)lysine S-succinyltransferase, irreversible
   dihydrolipoamide + Succinyl-CoA → S-Succinyldihydrolipoamide + CoA  (cytoplasm)
   Genes: HMPREF9123_RS08985

15. 3-Carboxy-1-hydroxypropyl-ThPP:lipoamide, EC 1.2.4.2
   3-Carboxy-1-hydroxypropyl-ThPP + lipoamide ⇌ S-Succinyldihydrolipoamide + Thiamine diphosphate  (cytoplasm)
   Genes: HMPREF9123_RS08990

16. 2-oxoglutarate dehydrogenase, EC 1.2.4.2
   2-Oxoglutarate + H+ + Thiamine diphosphate → 3-Carboxy-1-hydroxypropyl-ThPP + CO2  (cytoplasm)
   Genes: HMPREF9123_RS08990